Entner-Doudoroff pathway in Jiella endophytica

Class: Carbohydrate metabolism. Proteins placed by automatic annotation (unreviewed entries).

Member: phosphogluconate dehydratase (EC 4.2.1.12). Genes: edd (E3C22_15220, A0A4Y8RH70)
  6-phospho-D-gluconate = 2-dehydro-3-deoxy-6-phospho-D-gluconate + H2O [RHEA:17277]
